Chromatin organisation > histone chaperone activities > CAF1 histone chaperone complex > component CAF1b/FAS2
Ceratophyllum demersum, MapMan bin assignment (PLAZA 5.0)

Identifier: 12.2.1.2
Parent bin: Chromatin organisation > histone chaperone activities > CAF1 histone chaperone complex

Genes assigned to this bin (2):
- CDE02G0389
- CDE10G0537
